Pathway: Folate biosynthesis - Pseudomonas benzopyrenica
KEGG pathway pben00790
Organism: Pseudomonas benzopyrenica (Prokaryotes > Bacteria > other Gammaproteobacteria > Pseudomonas)
Genes are placed on KEGG's reference pathway by orthology. The organism may not use every step.
Only part of this genome's gene assignments is listed here.
Class: Metabolism > Metabolism of cofactors and vitamins

## PreQ1 biosynthesis, GTP => 7-Aminomethyl-7-deazaguanine (module M00988, complete in this genome)
Step 1: GTP => Formamidopyrimidine nucleoside triphosphate. GTP + H2O <=> Formamidopyrimidine nucleoside triphosphate (R00428, EC 3.5.4.16). Catalysed by GTP cyclohydrolase IA: folE (V6W80_11890); GTP cyclohydrolase IB: folE2 (V6W80_09765).
Step 2: Formamidopyrimidine nucleoside triphosphate => 2,5-Diaminopyrimidine nucleoside triphosphate. Formamidopyrimidine nucleoside triphosphate + H2O <=> 2,5-Diaminopyrimidine nucleoside triphosphate + Formate (R05046, EC 3.5.4.16). Catalysed by GTP cyclohydrolase IA: folE; GTP cyclohydrolase IB: folE2.
Step 3: 2,5-Diaminopyrimidine nucleoside triphosphate <=> 2,5-Diamino-6-(5'-triphosphoryl-3',4'-trihydroxy-2'-oxopentyl)-amino-4-oxopyrimidine (R05048, EC 3.5.4.16). Catalysed by GTP cyclohydrolase IA: folE; GTP cyclohydrolase IB: folE2.
Step 4: 2,5-Diamino-6-(5'-triphosphoryl-3',4'-trihydroxy-2'-oxopentyl)-amino-4-oxopyrimidine => 7,8-Dihydroneopterin 3'-triphosphate. 7,8-Dihydroneopterin 3'-triphosphate + H2O <=> 2,5-Diamino-6-(5'-triphosphoryl-3',4'-trihydroxy-2'-oxopentyl)-amino-4-oxopyrimidine (R04639, EC 3.5.4.16). Catalysed by GTP cyclohydrolase IA: folE; GTP cyclohydrolase IB: folE2.
Step 5: 7,8-Dihydroneopterin 3'-triphosphate => 6-Carboxy-5,6,7,8-tetrahydropterin. 7,8-Dihydroneopterin 3'-triphosphate + H2O <=> 6-Carboxy-5,6,7,8-tetrahydropterin + Acetaldehyde + Triphosphate (R09959, EC 4.1.2.50). Catalysed by 6-pyruvoyltetrahydropterin/6-carboxytetrahydropterin synthase: queD (V6W80_13895).
Step 6: 6-Carboxy-5,6,7,8-tetrahydropterin => 7-Carboxy-7-carbaguanine. 6-Carboxy-5,6,7,8-tetrahydropterin <=> 7-Carboxy-7-carbaguanine + Ammonia (R10002, EC 4.3.99.3). Catalysed by 7-carboxy-7-deazaguanine synthase: queE (V6W80_15600).
Step 7: 7-Carboxy-7-carbaguanine => 7-Cyano-7-carbaguanine. 2 ATP + Ammonia + 7-Carboxy-7-carbaguanine <=> 2 AMP + 2 Diphosphate + 7-Cyano-7-carbaguanine (R09978, EC 6.3.4.20). Catalysed by 7-cyano-7-deazaguanine synthase: queC (V6W80_15595).
Step 8: 7-Cyano-7-carbaguanine => 7-Aminomethyl-7-carbaguanine. 7-Aminomethyl-7-carbaguanine + 2 NADP+ <=> 7-Cyano-7-carbaguanine + 2 NADPH + 2 H+ (R07605, EC 1.7.1.13). Catalysed by 7-cyano-7-deazaguanine reductase: queF (V6W80_11340).

## Tetrahydrofolate biosynthesis, GTP => THF (module M00126, partly present)
Step 1: GTP => Formamidopyrimidine nucleoside triphosphate. Reaction R00428 (folE, folE2), as in step 1 of module M00988.
Step 2: Formamidopyrimidine nucleoside triphosphate => 2,5-Diaminopyrimidine nucleoside triphosphate. Reaction R05046 (folE, folE2), as in step 2 of module M00988.
Step 3: 2,5-Diaminopyrimidine nucleoside triphosphate => 2,5-Diamino-6-(5'-triphosphoryl-3',4'-trihydroxy-2'-oxopentyl)-amino-4-oxopyrimidine. Reaction R05048 (folE, folE2), as in step 3 of module M00988.
Step 4: 2,5-Diamino-6-(5'-triphosphoryl-3',4'-trihydroxy-2'-oxopentyl)-amino-4-oxopyrimidine => 7,8-Dihydroneopterin 3'-triphosphate. Reaction R04639 (folE, folE2), as in step 4 of module M00988.
Step 5: 7,8-Dihydroneopterin 3'-triphosphate => Dihydroneopterin phosphate. Reaction R04638.
Step 6: Dihydroneopterin phosphate => 7,8-Dihydroneopterin. Reaction R04621.
Step 7: 7,8-Dihydroneopterin => 6-(Hydroxymethyl)-7,8-dihydropterin. 7,8-Dihydroneopterin <=> Glycolaldehyde + 6-(Hydroxymethyl)-7,8-dihydropterin (R03504, EC 4.1.2.25). Catalysed by 7,8-dihydroneopterin aldolase/epimerase/oxygenase: folB (V6W80_01815).
Step 8: 6-(Hydroxymethyl)-7,8-dihydropterin => 6-Hydroxymethyl-7,8-dihydropterin diphosphate. ATP + 6-(Hydroxymethyl)-7,8-dihydropterin <=> AMP + 6-Hydroxymethyl-7,8-dihydropterin diphosphate (R03503, EC 2.7.6.3). Catalysed by 2-amino-4-hydroxy-6-hydroxymethyldihydropteridine diphosphokinase: folK (V6W80_01820), folK (V6W80_01995).
Step 9: From the product of step 7: 6-(Hydroxymethyl)-7,8-dihydropterin => Dihydropteroate. 6-(Hydroxymethyl)-7,8-dihydropterin + 4-Aminobenzoate <=> Dihydropteroate + H2O (R03066, EC 2.5.1.15). Catalysed by dihydropteroate synthase: folP (V6W80_02240).
Step 10: From the product of step 8: 6-Hydroxymethyl-7,8-dihydropterin diphosphate => Dihydropteroate. 6-Hydroxymethyl-7,8-dihydropterin diphosphate + 4-Aminobenzoate <=> Diphosphate + Dihydropteroate (R03067, EC 2.5.1.15). Catalysed by dihydropteroate synthase: folP.
Step 11: Dihydropteroate => Dihydrofolate. ATP + Dihydropteroate + L-Glutamate <=> ADP + Orthophosphate + Dihydrofolate (R02237, EC 6.3.2.12, 6.3.2.17). Catalysed by dihydrofolate synthase / folylpolyglutamate synthase: folC (V6W80_13020).
Step 12: Dihydrofolate <=> Tetrahydrofolate. Tetrahydrofolate + NAD+ <=> Dihydrofolate + NADH + H+ (R00936, EC 1.5.1.3). Catalysed by dihydromonapterin reductase / dihydrofolate reductase: folM (V6W80_18755). Alternatively: Tetrahydrofolate + NADP+ <=> Dihydrofolate + NADPH + H+ (R00939, EC 1.5.1.3). Catalysed by dihydromonapterin reductase / dihydrofolate reductase: folM.

## Further reactions
  GTP => 2,5-Diamino-6-(5-phospho-D-ribosylamino)pyrimidin-4(3H)-one. GTP + 4 H2O <=> Formate + 2,5-Diamino-6-(5-phospho-D-ribosylamino)pyrimidin-4(3H)-one + 2 Orthophosphate (R00425, EC 3.5.4.25). Catalysed by GTP cyclohydrolase II: ribA (V6W80_21525); 3,4-dihydroxy 2-butanone 4-phosphate synthase / GTP cyclohydrolase II: ribBA (V6W80_12370), ribBA (V6W80_21555).
  7,8-Dihydroneopterin 3'-triphosphate => 6-Pyruvoyltetrahydropterin. 7,8-Dihydroneopterin 3'-triphosphate <=> 6-Pyruvoyltetrahydropterin + Triphosphate (R04286, EC 4.2.3.12). Catalysed by 6-pyruvoyltetrahydropterin/6-carboxytetrahydropterin synthase: queD.
  (8S)-3',8-Cyclo-7,8-dihydroguanosine 5'-triphosphate => Precursor Z. (8S)-3',8-Cyclo-7,8-dihydroguanosine 5'-triphosphate + H2O <=> Precursor Z + Diphosphate (R11372, EC 4.6.1.17). Catalysed by cyclic pyranopterin monophosphate synthase: moaC (V6W80_03840).
  Precursor Z => Molybdopterin. Precursor Z + 2 Thiocarboxy-[sulfur-carrier protein] <=> Molybdopterin + 2 Sulfur-carrier protein (R09395, EC 2.8.1.12). Catalysed by molybdopterin synthase catalytic subunit: moaE (V6W80_03850).
  Molybdopterin => Adenylated molybdopterin. ATP + Molybdopterin <=> Diphosphate + Adenylated molybdopterin (R09726, EC 2.7.7.75). Catalysed by molybdopterin adenylyltransferase: moaB (V6W80_08090).
  7,8-Dihydroneopterin => 7,8-Dihydroxanthopterin. 7,8-Dihydroneopterin + Oxygen <=> 7,8-Dihydroxanthopterin + Formate + Glycolaldehyde (R11037, EC 1.13.11.81). Catalysed by 7,8-dihydroneopterin aldolase/epimerase/oxygenase: folB.
  7,8-Dihydroneopterin <=> 7,8-Dihydromonapterin (R11073, EC 5.1.99.8). Catalysed by 7,8-dihydroneopterin aldolase/epimerase/oxygenase: folB.
  7,8-Dihydromonapterin => 5,6,7,8-Tetrahydromonapterin. 5,6,7,8-Tetrahydromonapterin + NADP+ <=> 7,8-Dihydromonapterin + NADPH + H+ (R11019, EC 1.5.1.50). Catalysed by dihydromonapterin reductase / dihydrofolate reductase: folM.
  Tetrahydrofolate <=> THF-L-glutamate. ATP + Tetrahydrofolate + L-Glutamate <=> ADP + Orthophosphate + THF-L-glutamate (R00942, EC 6.3.2.17). Catalysed by dihydrofolate synthase / folylpolyglutamate synthase: folC.
  Molybdoenzyme molybdenum cofactor => Guanylyl molybdenum cofactor. Molybdoenzyme molybdenum cofactor + GTP <=> Guanylyl molybdenum cofactor + Diphosphate (R11581, EC 2.7.7.77). Catalysed by molybdenum cofactor guanylyltransferase: mobA (V6W80_08080).
  Chorismate => 4-Amino-4-deoxychorismate. Chorismate + L-Glutamine <=> 4-Amino-4-deoxychorismate + L-Glutamate (R01716, EC 2.6.1.85). Catalysed by para-aminobenzoate synthetase component I: pabB (V6W80_16655).
  4-Amino-4-deoxychorismate => 4-Aminobenzoate. 4-Amino-4-deoxychorismate <=> 4-Aminobenzoate + Pyruvate (R05553, EC 4.1.3.38). Catalysed by 4-amino-4-deoxychorismate lyase: pabC (V6W80_16935).
  THF-polyglutamate <=> THF-polyglutamate. ATP + THF-polyglutamate(n) + L-Glutamate <=> ADP + Orthophosphate + THF-polyglutamate(n+1) (R04241, EC 6.3.2.17). Catalysed by dihydrofolate synthase / folylpolyglutamate synthase: folC.

## Modules complete in this genome
  PreQ1 biosynthesis, GTP => 7-Aminomethyl-7-deazaguanine (M00988)
